Clusters of the STRING functional association network
Organism: Actinomadura madurae

Mixed, incl. Glycolipid metabolic process, and Gluconeogenesis factor: SFO18444.1 (Hypothetical protein); SFO18471.1 (Predicted flavoprotein CzcO associated with the cation diffusion facil); SFO18499.1 (Acetolactate synthase-1/2/3 large subunit); SFO18527.1 (Phosphotriesterase family protein); SFO18558.1 (4-carboxymuconolactone decarboxylase); SFO18584.1 (Glyoxylase, beta-lactamase superfamily II); SFO18612.1 (Hypothetical protein); SFO18643.1 (Glycosyltransferase involved in cell wall bisynthesis); SFO18676.1 (2-phospho-L-lactate transferase/gluconeogenesis factor, CofD/UPF0052 f); SFO18715.1 (Haloacid dehalogenase-like hydrolase); SFO18739.1 (MobA-like NTP transferase domain-containing protein); SFO18765.1 (Membrane protein involved in the export of O-antigen and teichoic acid); SFO18791.1 (Glycosyltransferase involved in cell wall bisynthesis); SFO18819.1 (Glycosyltransferase, GT2 family)
Mixed, incl. Gluconeogenesis factor, and Nucleotidyl transferase: SFO18643.1 (Glycosyltransferase involved in cell wall bisynthesis); SFO18676.1 (2-phospho-L-lactate transferase/gluconeogenesis factor, CofD/UPF0052 f); SFO18739.1 (MobA-like NTP transferase domain-containing protein); SFO18791.1 (Glycosyltransferase involved in cell wall bisynthesis); SFO18819.1 (Glycosyltransferase, GT2 family)
Enoyl-CoA hydratase, C-terminal, and Thiolase, active site: SFN60176.1 (Enoyl-CoA hydratase); SFN80438.1 (Enoyl-CoA hydratase/carnithine racemase); SFO08344.1 (acyl-CoA dehydrogenase); SFO69192.1 (2-(1,2-epoxy-1,2-dihydrophenyl)acetyl-CoA isomerase); SFP00845.1 (3-hydroxybutyryl-CoA dehydrogenase); SFP67952.1 (acetyl-CoA acetyltransferases)
Mixed, incl. N,N-dimethylaniline monooxygenase activity, and Protein of unknown function DUF6282: SFO18444.1 (Hypothetical protein); SFO18471.1 (Predicted flavoprotein CzcO associated with the cation diffusion facil); SFO18499.1 (Acetolactate synthase-1/2/3 large subunit); SFO18527.1 (Phosphotriesterase family protein); SFO18558.1 (4-carboxymuconolactone decarboxylase); SFO18584.1 (Glyoxylase, beta-lactamase superfamily II)
3-hydroxyisobutyrate dehydrogenase-like, NAD-binding domain, and Hydroxynitrile lyase-like, cupin domain: SFO18098.1 (Alkylhydroperoxidase AhpD family core domain-containing protein); SFO18121.1 (3-hydroxyisobutyrate dehydrogenase); SFO18148.1 (4-carboxymuconolactone decarboxylase); SFO18171.1 (Cupin domain protein); SFO18199.1 (3-hydroxyisobutyrate dehydrogenase)
Mixed, incl. 6-phosphogluconate dehydrogenase, NADP-binding, and Glycerate kinase: SFN16983.1 (Glycerate kinase); SFN50458.1 (3-hydroxyisobutyrate dehydrogenase); SFN50491.1 (Hypothetical protein); SFO31665.1 (3-hydroxyisobutyrate dehydrogenase); SFO90981.1 (3-hydroxyisobutyrate dehydrogenase); SFO92361.1 (3-hydroxyisobutyrate dehydrogenase); SFP30279.1 (Uncharacterized conserved protein YurZ, alkylhydroperoxidase/carboxymu); SFP30305.1 (Glyoxylase, beta-lactamase superfamily II); SFP30369.1 (3-hydroxyisobutyrate dehydrogenase); SFP30397.1 (Cupin domain protein); SFP30420.1 (4-carboxymuconolactone decarboxylase); SFP30454.1 (3-hydroxyisobutyrate dehydrogenase); SFP30482.1 (DNA-binding transcriptional regulator, GntR family); SFP57558.1 (2-keto-4-pentenoate hydratase/2-oxohepta-3-ene-1,7-dioic acid hydratas); SFP57588.1 (3-hydroxyisobutyrate dehydrogenase); SFP57623.1 (Hypothetical protein); tadA (tRNA(adenine34) deaminase); SFQ44990.1 (3-hydroxyisobutyrate dehydrogenase); SFQ45005.1 (DNA-binding transcriptional regulator, MerR family); SFQ45810.1 (DNA-binding transcriptional regulator, HxlR family); SFQ45829.1 (3-hydroxyisobutyrate dehydrogenase); SFQ45850.1 (TIGR03083 family protein)
Mixed, incl. 6-phosphogluconate dehydrogenase, NADP-binding, and Glycerate kinase: SFN16983.1 (Glycerate kinase); SFN50458.1 (3-hydroxyisobutyrate dehydrogenase); SFN50491.1 (Hypothetical protein); SFO31665.1 (3-hydroxyisobutyrate dehydrogenase); SFO90981.1 (3-hydroxyisobutyrate dehydrogenase); SFO92361.1 (3-hydroxyisobutyrate dehydrogenase); SFP30279.1 (Uncharacterized conserved protein YurZ, alkylhydroperoxidase/carboxymu); SFP30305.1 (Glyoxylase, beta-lactamase superfamily II); SFP30369.1 (3-hydroxyisobutyrate dehydrogenase); SFP30397.1 (Cupin domain protein); SFP30420.1 (4-carboxymuconolactone decarboxylase); SFP30454.1 (3-hydroxyisobutyrate dehydrogenase); SFP30482.1 (DNA-binding transcriptional regulator, GntR family); tadA (tRNA(adenine34) deaminase); SFQ44990.1 (3-hydroxyisobutyrate dehydrogenase); SFQ45005.1 (DNA-binding transcriptional regulator, MerR family)
Mixed, incl. 6-phosphogluconate dehydrogenase, NADP-binding, and Hydroxynitrile lyase-like, cupin domain: SFO92361.1 (3-hydroxyisobutyrate dehydrogenase); SFP30279.1 (Uncharacterized conserved protein YurZ, alkylhydroperoxidase/carboxymu); SFP30305.1 (Glyoxylase, beta-lactamase superfamily II); SFP30369.1 (3-hydroxyisobutyrate dehydrogenase); SFP30397.1 (Cupin domain protein); SFP30420.1 (4-carboxymuconolactone decarboxylase); SFP30454.1 (3-hydroxyisobutyrate dehydrogenase); SFP30482.1 (DNA-binding transcriptional regulator, GntR family); SFQ44990.1 (3-hydroxyisobutyrate dehydrogenase); SFQ45005.1 (DNA-binding transcriptional regulator, MerR family)
3-hydroxyisobutyrate dehydrogenase-like, NAD-binding domain, and Hydroxynitrile lyase-like, cupin domain: SFP30369.1 (3-hydroxyisobutyrate dehydrogenase); SFP30397.1 (Cupin domain protein); SFP30420.1 (4-carboxymuconolactone decarboxylase); SFP30454.1 (3-hydroxyisobutyrate dehydrogenase); SFP30482.1 (DNA-binding transcriptional regulator, GntR family)
Alkaloid catabolic process, and Sel1-like repeat: SFN30728.1 (N-acyl-D-amino-acid deacylase); SFN30758.1 (3-oxoacyl-[acyl-carrier protein] reductase); SFN30783.1 (Hypothetical protein); SFO36821.1 (Hypothetical protein); SFO37593.1 (Hypothetical protein); SFO78007.1 (UPF0716 protein FxsA); SFO73416.1 (Amidohydrolase family protein); SFP31865.1 (Hypothetical protein); SFQ12426.1 (Sel1 repeat-containing protein); SFQ35646.1 (Hypothetical protein); SFQ35665.1 (Hypothetical protein)
Alkaloid catabolic process: SFO36821.1 (Hypothetical protein); SFO37593.1 (Hypothetical protein); SFO78007.1 (UPF0716 protein FxsA); SFO73416.1 (Amidohydrolase family protein); SFP31865.1 (Hypothetical protein)
Mostly uncharacterized, incl. Lipoprotein metabolic process, and Thioredoxin-like fold: lspA (Signal peptidase II); SFN23680.1 (Hypothetical protein); SFN23701.1 (Hypothetical protein); SFN23728.1 (Putative ABC transport system ATP-binding protein); SFN23760.1 (ABC-type multidrug transport system, ATPase and permease component); SFN23817.1 (Cold-shock DNA-binding protein family); SFN23845.1 (Trp region conserved hypothetical membrane protein); SFN23894.1 (Protein of unknown function); SFN23993.1 (Uncharacterized membrane protein); SFN24019.1 (Protein-disulfide isomerase); SFN24047.1 (Protein-disulfide isomerase); lgt (Prolipoprotein diacylglyceryl transferase); SFN24117.1 (Predicted Fe2+/Mn2+ transporter, VIT1/CCC1 family); SFN24150.1 (Hypothetical protein); SFN24184.1 (Hypothetical protein); SFO59557.1 (Hypothetical protein); SFO59633.1 (Hypothetical protein); SFO78028.1 (Dolichol-phosphate mannosyltransferase); lnt (Apolipoprotein N-acyltransferase); SFP92042.1 (Ubiquinone/menaquinone biosynthesis C-methylase UbiE); SFP92077.1 (Hypothetical protein); SFP92105.1 (CGNR zinc finger domain-containing protein); SFP92135.1 (Protein N-acetyltransferase, RimJ/RimL family); SFP92163.1 (AAA+-type ATPase, SpoVK/Ycf46/Vps4 family); SFQ06409.1 (Uncharacterized conserved protein, DUF952 family)
Mixed, incl. Lipoprotein metabolic process, and Thioredoxin-like fold: lspA (Signal peptidase II); SFN23993.1 (Uncharacterized membrane protein); SFN24019.1 (Protein-disulfide isomerase); SFN24047.1 (Protein-disulfide isomerase); lgt (Prolipoprotein diacylglyceryl transferase); SFN24117.1 (Predicted Fe2+/Mn2+ transporter, VIT1/CCC1 family); SFN24150.1 (Hypothetical protein); SFN24184.1 (Hypothetical protein); SFO59557.1 (Hypothetical protein); SFO59633.1 (Hypothetical protein); SFO78028.1 (Dolichol-phosphate mannosyltransferase); lnt (Apolipoprotein N-acyltransferase); SFQ06409.1 (Uncharacterized conserved protein, DUF952 family)
Mixed, incl. Thioredoxin-like fold, and Photosystem II assembly: SFN23993.1 (Uncharacterized membrane protein); SFN24019.1 (Protein-disulfide isomerase); SFN24047.1 (Protein-disulfide isomerase); SFN24117.1 (Predicted Fe2+/Mn2+ transporter, VIT1/CCC1 family); SFN24150.1 (Hypothetical protein); SFN24184.1 (Hypothetical protein)
Enoyl-CoA hydratase/isomerase: SFN16506.1 (Enoyl-CoA hydratase/carnithine racemase); SFO39415.1 (Enoyl-CoA hydratase/carnithine racemase); SFO44887.1 (enoyl-CoA hydratase); SFO53341.1 (enoyl-CoA hydratase); SFP21773.1 (Enoyl-CoA hydratase/carnithine racemase); SFP22064.1 (enoyl-CoA hydratase)
Mostly uncharacterized, incl. Peptidyl-lysine modification to peptidyl-hypusine, and Cold shock, CspA: SFN23680.1 (Hypothetical protein); SFN23701.1 (Hypothetical protein); SFN23728.1 (Putative ABC transport system ATP-binding protein); SFN23760.1 (ABC-type multidrug transport system, ATPase and permease component); SFN23817.1 (Cold-shock DNA-binding protein family); SFN23845.1 (Trp region conserved hypothetical membrane protein); SFN23894.1 (Protein of unknown function); SFP92042.1 (Ubiquinone/menaquinone biosynthesis C-methylase UbiE); SFP92077.1 (Hypothetical protein); SFP92105.1 (CGNR zinc finger domain-containing protein); SFP92135.1 (Protein N-acetyltransferase, RimJ/RimL family); SFP92163.1 (AAA+-type ATPase, SpoVK/Ycf46/Vps4 family)
Mixed, incl. Peptidyl-lysine modification to peptidyl-hypusine, and Cold shock, CspA: SFN23680.1 (Hypothetical protein); SFN23701.1 (Hypothetical protein); SFN23728.1 (Putative ABC transport system ATP-binding protein); SFN23760.1 (ABC-type multidrug transport system, ATPase and permease component); SFN23817.1 (Cold-shock DNA-binding protein family); SFN23845.1 (Trp region conserved hypothetical membrane protein); SFN23894.1 (Protein of unknown function)
Mixed, incl. Right handed beta helix domain, and CGNR zinc finger: SFP92042.1 (Ubiquinone/menaquinone biosynthesis C-methylase UbiE); SFP92077.1 (Hypothetical protein); SFP92105.1 (CGNR zinc finger domain-containing protein); SFP92135.1 (Protein N-acetyltransferase, RimJ/RimL family); SFP92163.1 (AAA+-type ATPase, SpoVK/Ycf46/Vps4 family)
Mostly uncharacterized, incl. Transcription factor WhiB, and TAP-like protein: SFN08248.1 (Peptidase family M23); SFN09556.1 (Alpha/beta hydrolase fold); SFN09585.1 (TAP-like protein); SFN09616.1 (Alpha/beta hydrolase fold); SFN12426.1 (Helix-turn-helix domain-containing protein); SFN13908.1 (Protein of unknown function); SFN15042.1 (Protein SanA, affects membrane permeability for vancomycin); SFN15071.1 (dGTPase); SFN15122.1 (Fucose permease); SFN15144.1 (Putative flippase GtrA (transmembrane translocase of bactoprenol-linke); SFN17859.1 (PAP2 superfamily protein); SFN17888.1 (TAP-like protein); SFN18031.1 (Protein of unknown function); SFN18384.1 (Protein of unknown function); SFN20039.1 (Hypothetical protein); SFN23011.1 (YggT family protein); SFN24506.1 (Response regulator receiver and ANTAR domain protein); SFN46758.1 (Protein of unknown function); SFN52877.1 (Protein of unknown function); SFN53363.1 (DNA helicase IV); whiB (WhiB family transcriptional regulator, redox-sensing transcriptional r); SFN46405.1 (Protein of unknown function); whiB-2 (Transcription factor WhiB); SFN91150.1 (Dolichyl-phosphate-mannose-protein mannosyltransferase); SFN93141.1 (Uncharacterized membrane protein, YccA/Bax inhibitor family); SFO24423.1 (Hypothetical protein); SFO24445.1 (Iron complex transport system ATP-binding protein); SFO50051.1 (MerR HTH family regulatory protein); SFO56713.1 (Helix-turn-helix); SFO65552.1 (Hypothetical protein); SFO67386.1 (PDZ domain-containing protein); SFO67428.1 (Hypothetical protein); SFO67442.1 (Nucleoside-diphosphate-sugar epimerase); SFO67455.1 (Putative hydrolase); SFO67468.1 (Hypothetical protein); SFO67481.1 (8-oxo-dGTP pyrophosphatase MutT, NUDIX family); dcd (dCTP deaminase); SFP32312.1 (Nucleotide-binding universal stress protein, UspA family); SFP32340.1 (Nucleotide-binding universal stress protein, UspA family); SFP42258.1 (Protein of unknown function); nucS (Hypothetical protein); SFP44194.1 (Membrane-associated protease RseP, regulator of RpoE activity); SFP77501.1 (Hypothetical protein); whiB-5 (Transcription factor WhiB); SFP90919.1 (Hypothetical protein); SFP89548.1 (Protein of unknown function); whiB-6 (Transcription factor WhiB); SFQ04642.1 (Hypothetical protein); SFQ04671.1 (Predicted phosphohydrolase, MPP superfamily); SFQ09889.1 (Protein of unknown function); SFQ11222.1 (Hypothetical protein); SFQ16075.1 (Protein of unknown function); SFQ24383.1 (Predicted nucleic acid-binding protein, contains Zn-ribbon domain (inc); SFQ24448.1 (Transmembrane protein of unknown function)
Mostly uncharacterized, incl. Transcription factor WhiB, and 2-deoxyribonucleotide metabolic process: SFN08248.1 (Peptidase family M23); SFN12426.1 (Helix-turn-helix domain-containing protein); SFN13908.1 (Protein of unknown function); SFN15042.1 (Protein SanA, affects membrane permeability for vancomycin); SFN15071.1 (dGTPase); SFN15122.1 (Fucose permease); SFN15144.1 (Putative flippase GtrA (transmembrane translocase of bactoprenol-linke); SFN18031.1 (Protein of unknown function); SFN18384.1 (Protein of unknown function); SFN20039.1 (Hypothetical protein); SFN23011.1 (YggT family protein); SFN24506.1 (Response regulator receiver and ANTAR domain protein); SFN46758.1 (Protein of unknown function); SFN52877.1 (Protein of unknown function); SFN53363.1 (DNA helicase IV); whiB (WhiB family transcriptional regulator, redox-sensing transcriptional r); SFN46405.1 (Protein of unknown function); whiB-2 (Transcription factor WhiB); SFN91150.1 (Dolichyl-phosphate-mannose-protein mannosyltransferase); SFO24423.1 (Hypothetical protein); SFO24445.1 (Iron complex transport system ATP-binding protein); SFO50051.1 (MerR HTH family regulatory protein); SFO56713.1 (Helix-turn-helix); SFO65552.1 (Hypothetical protein); SFO67386.1 (PDZ domain-containing protein); SFO67428.1 (Hypothetical protein); SFO67442.1 (Nucleoside-diphosphate-sugar epimerase); SFO67455.1 (Putative hydrolase); SFO67468.1 (Hypothetical protein); SFO67481.1 (8-oxo-dGTP pyrophosphatase MutT, NUDIX family); dcd (dCTP deaminase); SFP32312.1 (Nucleotide-binding universal stress protein, UspA family); SFP32340.1 (Nucleotide-binding universal stress protein, UspA family); SFP42258.1 (Protein of unknown function); nucS (Hypothetical protein); SFP44194.1 (Membrane-associated protease RseP, regulator of RpoE activity); SFP77501.1 (Hypothetical protein); whiB-5 (Transcription factor WhiB); SFP90919.1 (Hypothetical protein); SFP89548.1 (Protein of unknown function); whiB-6 (Transcription factor WhiB); SFQ04642.1 (Hypothetical protein); SFQ04671.1 (Predicted phosphohydrolase, MPP superfamily); SFQ09889.1 (Protein of unknown function); SFQ11222.1 (Hypothetical protein); SFQ16075.1 (Protein of unknown function); SFQ24383.1 (Predicted nucleic acid-binding protein, contains Zn-ribbon domain (inc); SFQ24448.1 (Transmembrane protein of unknown function)
Mostly uncharacterized, incl. Transcription factor WhiB, and Domain present in PSD-95, Dlg, and ZO-1/2.: SFN08248.1 (Peptidase family M23); SFN12426.1 (Helix-turn-helix domain-containing protein); SFN13908.1 (Protein of unknown function); SFN18031.1 (Protein of unknown function); SFN18384.1 (Protein of unknown function); SFN23011.1 (YggT family protein); SFN24506.1 (Response regulator receiver and ANTAR domain protein); SFN46758.1 (Protein of unknown function); SFN52877.1 (Protein of unknown function); SFN53363.1 (DNA helicase IV); whiB (WhiB family transcriptional regulator, redox-sensing transcriptional r); SFN46405.1 (Protein of unknown function); whiB-2 (Transcription factor WhiB); SFN91150.1 (Dolichyl-phosphate-mannose-protein mannosyltransferase); SFO24423.1 (Hypothetical protein); SFO24445.1 (Iron complex transport system ATP-binding protein); SFO50051.1 (MerR HTH family regulatory protein); SFO56713.1 (Helix-turn-helix); SFO65552.1 (Hypothetical protein); SFO67386.1 (PDZ domain-containing protein); SFO67428.1 (Hypothetical protein); SFO67442.1 (Nucleoside-diphosphate-sugar epimerase); SFO67455.1 (Putative hydrolase); SFO67468.1 (Hypothetical protein); SFO67481.1 (8-oxo-dGTP pyrophosphatase MutT, NUDIX family); dcd (dCTP deaminase); SFP32312.1 (Nucleotide-binding universal stress protein, UspA family); SFP32340.1 (Nucleotide-binding universal stress protein, UspA family); SFP42258.1 (Protein of unknown function); nucS (Hypothetical protein); SFP44194.1 (Membrane-associated protease RseP, regulator of RpoE activity); SFP77501.1 (Hypothetical protein); whiB-5 (Transcription factor WhiB); SFP90919.1 (Hypothetical protein); SFP89548.1 (Protein of unknown function); whiB-6 (Transcription factor WhiB); SFQ04642.1 (Hypothetical protein); SFQ04671.1 (Predicted phosphohydrolase, MPP superfamily); SFQ09889.1 (Protein of unknown function); SFQ11222.1 (Hypothetical protein); SFQ16075.1 (Protein of unknown function); SFQ24383.1 (Predicted nucleic acid-binding protein, contains Zn-ribbon domain (inc); SFQ24448.1 (Transmembrane protein of unknown function)
Mostly uncharacterized, incl. Transcription factor WhiB, and Universal stress protein A family: SFN08248.1 (Peptidase family M23); SFN12426.1 (Helix-turn-helix domain-containing protein); SFN13908.1 (Protein of unknown function); SFN18031.1 (Protein of unknown function); SFN18384.1 (Protein of unknown function); SFN23011.1 (YggT family protein); SFN24506.1 (Response regulator receiver and ANTAR domain protein); SFN46758.1 (Protein of unknown function); SFN52877.1 (Protein of unknown function); SFN53363.1 (DNA helicase IV); whiB (WhiB family transcriptional regulator, redox-sensing transcriptional r); SFN46405.1 (Protein of unknown function); whiB-2 (Transcription factor WhiB); SFN91150.1 (Dolichyl-phosphate-mannose-protein mannosyltransferase); SFO50051.1 (MerR HTH family regulatory protein); SFO56713.1 (Helix-turn-helix); SFO65552.1 (Hypothetical protein); SFO67386.1 (PDZ domain-containing protein); SFO67428.1 (Hypothetical protein); SFO67442.1 (Nucleoside-diphosphate-sugar epimerase); SFO67455.1 (Putative hydrolase); SFO67468.1 (Hypothetical protein); SFO67481.1 (8-oxo-dGTP pyrophosphatase MutT, NUDIX family); dcd (dCTP deaminase); SFP32312.1 (Nucleotide-binding universal stress protein, UspA family); SFP32340.1 (Nucleotide-binding universal stress protein, UspA family); SFP42258.1 (Protein of unknown function); nucS (Hypothetical protein); whiB-5 (Transcription factor WhiB); SFP90919.1 (Hypothetical protein); SFP89548.1 (Protein of unknown function); whiB-6 (Transcription factor WhiB); SFQ09889.1 (Protein of unknown function); SFQ11222.1 (Hypothetical protein); SFQ16075.1 (Protein of unknown function); SFQ24383.1 (Predicted nucleic acid-binding protein, contains Zn-ribbon domain (inc); SFQ24448.1 (Transmembrane protein of unknown function)
Mixed, incl. Transcription factor WhiB, and Universal stress protein A family: SFN12426.1 (Helix-turn-helix domain-containing protein); SFN13908.1 (Protein of unknown function); SFN18031.1 (Protein of unknown function); SFN18384.1 (Protein of unknown function); SFN23011.1 (YggT family protein); SFN24506.1 (Response regulator receiver and ANTAR domain protein); SFN46758.1 (Protein of unknown function); SFN52877.1 (Protein of unknown function); SFN53363.1 (DNA helicase IV); whiB (WhiB family transcriptional regulator, redox-sensing transcriptional r); SFN46405.1 (Protein of unknown function); whiB-2 (Transcription factor WhiB); SFN91150.1 (Dolichyl-phosphate-mannose-protein mannosyltransferase); SFO50051.1 (MerR HTH family regulatory protein); SFO65552.1 (Hypothetical protein); dcd (dCTP deaminase); SFP32312.1 (Nucleotide-binding universal stress protein, UspA family); SFP32340.1 (Nucleotide-binding universal stress protein, UspA family); SFP42258.1 (Protein of unknown function); nucS (Hypothetical protein); whiB-5 (Transcription factor WhiB); SFP90919.1 (Hypothetical protein); SFP89548.1 (Protein of unknown function); whiB-6 (Transcription factor WhiB); SFQ09889.1 (Protein of unknown function); SFQ11222.1 (Hypothetical protein); SFQ16075.1 (Protein of unknown function); SFQ24383.1 (Predicted nucleic acid-binding protein, contains Zn-ribbon domain (inc); SFQ24448.1 (Transmembrane protein of unknown function)
Mostly uncharacterized, incl. Transcription factor WhiB, and Cell cycle process: SFN12426.1 (Helix-turn-helix domain-containing protein); SFN13908.1 (Protein of unknown function); SFN18031.1 (Protein of unknown function); SFN18384.1 (Protein of unknown function); SFN23011.1 (YggT family protein); SFN46758.1 (Protein of unknown function); SFN52877.1 (Protein of unknown function); SFN46405.1 (Protein of unknown function); whiB-2 (Transcription factor WhiB); SFN91150.1 (Dolichyl-phosphate-mannose-protein mannosyltransferase); SFO50051.1 (MerR HTH family regulatory protein); dcd (dCTP deaminase); SFP42258.1 (Protein of unknown function); nucS (Hypothetical protein); whiB-5 (Transcription factor WhiB); SFP90919.1 (Hypothetical protein); SFP89548.1 (Protein of unknown function); SFQ09889.1 (Protein of unknown function); SFQ11222.1 (Hypothetical protein); SFQ16075.1 (Protein of unknown function); SFQ24383.1 (Predicted nucleic acid-binding protein, contains Zn-ribbon domain (inc); SFQ24448.1 (Transmembrane protein of unknown function)
Mostly uncharacterized, incl. Transcription factor WhiB, and dUTPase: SFN18031.1 (Protein of unknown function); SFN18384.1 (Protein of unknown function); SFN23011.1 (YggT family protein); SFN46758.1 (Protein of unknown function); SFN46405.1 (Protein of unknown function); whiB-2 (Transcription factor WhiB); SFN91150.1 (Dolichyl-phosphate-mannose-protein mannosyltransferase); SFO50051.1 (MerR HTH family regulatory protein); dcd (dCTP deaminase); SFP42258.1 (Protein of unknown function); nucS (Hypothetical protein); whiB-5 (Transcription factor WhiB); SFP90919.1 (Hypothetical protein); SFP89548.1 (Protein of unknown function); SFQ16075.1 (Protein of unknown function); SFQ24383.1 (Predicted nucleic acid-binding protein, contains Zn-ribbon domain (inc); SFQ24448.1 (Transmembrane protein of unknown function)
Mixed, incl. Transcription factor WhiB, and SepF-like superfamily: SFN18031.1 (Protein of unknown function); SFN18384.1 (Protein of unknown function); SFN23011.1 (YggT family protein); SFN46758.1 (Protein of unknown function); whiB-2 (Transcription factor WhiB); SFO50051.1 (MerR HTH family regulatory protein); SFP42258.1 (Protein of unknown function); nucS (Hypothetical protein); whiB-5 (Transcription factor WhiB); SFP90919.1 (Hypothetical protein); SFP89548.1 (Protein of unknown function); SFQ16075.1 (Protein of unknown function)
Mixed, incl. SepF-like superfamily, and Single-stranded DNA endodeoxyribonuclease activity: SFN23011.1 (YggT family protein); whiB-2 (Transcription factor WhiB); SFO50051.1 (MerR HTH family regulatory protein); nucS (Hypothetical protein); SFP89548.1 (Protein of unknown function)
Mixed, incl. Phosphonate and phosphinate metabolism, and Positive regulation of RNA biosynthetic process: SFN12426.1 (Helix-turn-helix domain-containing protein); SFN13908.1 (Protein of unknown function); SFN52877.1 (Protein of unknown function); SFQ09889.1 (Protein of unknown function); SFQ11222.1 (Hypothetical protein)
Transcription factor WhiB, and UvrD-like helicase C-terminal domain: SFN53363.1 (DNA helicase IV); whiB (WhiB family transcriptional regulator, redox-sensing transcriptional r); SFP32312.1 (Nucleotide-binding universal stress protein, UspA family); SFP32340.1 (Nucleotide-binding universal stress protein, UspA family); whiB-6 (Transcription factor WhiB)
Mixed, incl. Lon protease, and Zincin-like metallopeptidase: SFO67386.1 (PDZ domain-containing protein); SFO67428.1 (Hypothetical protein); SFO67442.1 (Nucleoside-diphosphate-sugar epimerase); SFO67455.1 (Putative hydrolase); SFO67468.1 (Hypothetical protein); SFO67481.1 (8-oxo-dGTP pyrophosphatase MutT, NUDIX family)
